Organism: Desulfosarcina ovata subsp. ovata. Proteins placed by automatic annotation (unreviewed entries).

Sub-pathway: D-glycero-alpha-D-manno-heptose 7-phosphate and D-glycero-beta-D-manno-heptose 7-phosphate from sedoheptulose 7-phosphate
Step 1 of 1: D-sedoheptulose-7-phosphate isomerase (EC 5.3.1.28). Genes: gmhA1 (DSCOOX_66740, A0A5K8APG1)
  2 D-sedoheptulose 7-phosphate = D-glycero-alpha-D-manno-heptose 7-phosphate + D-glycero-beta-D-manno-heptose 7-phosphate [RHEA:27489]

Pathway: D-glycero-D-manno-heptose 7-phosphate biosynthesis (carbohydrate biosynthesis) in Desulfosarcina ovata subsp. ovata.
